Serine biosynthesis in Spirosoma linguale DSM 74

Genome GCA_000024525.1 (Bacteroidota); 4 of 4 orthologous groups present.

- SerA, Phosphoglycerate dehydrogenase (COG0111; EC 1.1.1.95): Slin_0324 (ADB36388.1, 311 aa), Slin_1074 (ADB37125.1, 634 aa), Slin_2228 (ADB38249.1, 310 aa)
  (2R)-3-phosphoglycerate + NAD(+) = 3-phosphooxypyruvate + NADH + H(+)
- SerC, Phosphoserine aminotransferase (COG1932; EC 2.6.1.52): Slin_1073 (ADB37124.1, 363 aa)
  (1) O-phospho-L-serine + 2-oxoglutarate = 3-phosphooxypyruvate + L-glutamate. (2) 4-(phosphooxy)-L-threonine + 2-oxoglutarate = (R)-3-hydroxy-2-oxo-4-phosphooxybutanoate + L-glutamate
- SerB, Phosphoserine phosphatase (COG0560; EC 3.1.3.3): Slin_1074 (ADB37125.1, 634 aa)
  (1) O-phospho-L-serine + H2O = L-serine + phosphate. (2) O-phospho-D-serine + H2O = D-serine + phosphate
- GlyA, Glycine/serine hydroxymethyltransferase (COG0112; EC 2.1.2.1): Slin_4970 (ADB40948.1, 428 aa)
  (6R)-5,10-methylene-5,6,7,8-tetrahydrofolate + glycine + H2O = (6S)-5,6,7,8-tetrahydrofolate + L-serine
